Organism: Brenneria roseae subsp. americana. Proteins placed by automatic annotation (unreviewed entries).

Member. Genes: hypF (B4923_17605, A0A2U1TLN1)
  C-terminal L-cysteinyl-[HypE protein] + carbamoyl phosphate + ATP + H2O = C-terminal S-carboxamide-L-cysteinyl-[HypE protein] + AMP + phosphate + diphosphate + H(+) [RHEA:55636]

Pathway: [NiFe] hydrogenase maturation (protein modification) in Brenneria roseae subsp. americana.
